Organism: Alectoria fallacina. Proteins placed by automatic annotation (unreviewed entries).

Member: diacylglycerol O-acyltransferase (EC 2.3.1.20). Genes: DGA1 (ALECFALPRED_005669, A0A8H3IYW6)
  an acyl-CoA + a 1,2-diacyl-sn-glycerol = a triacyl-sn-glycerol + CoA [RHEA:10868]

Pathway: triacylglycerol biosynthesis (glycerolipid metabolism) in Alectoria fallacina.
